One subsystem of EMBL GEMs Deinococcus hopiensis KR 140, a genome-scale metabolic model of Deinococcus hopiensis KR 140: 3 reactions and 4 genes.
The model file names no subsystems; reactions are grouped by the subsystem or pathway that their identifiers have in BiGG, VMH, KEGG or MetaCyc, so a group may be only a fragment of its pathway.

reaction | equation | compartment | EC | gene rule | PMID
Acetyl-CoA synthase (propionate) | ATP + CoA + Propionate (n-C3:0) => AMP + Propanoyl-CoA + Diphosphate | cytosol | 6.2.1.17 | WP_084049399.1 or WP_084049857.1 | -
Propionyl-CoA carboxylase | ATP + Bicarbonate + Propanoyl-CoA => ADP + H+ + (S)-Methylmalonyl-CoA + Phosphate | cytosol | 6.4.1.3 | WP_084050952.1 | -
(S)-Methylmalonate semialdehyde:NAD+ oxidoreductase (CoA-propanoylating) | CoA + NAD+ + (S)-Methylmalonate semialdehyde => CO2 + NADH + Propanoyl-CoA | cytosol | 1.2.1.27 | WP_084046607.1 | -

Subsystem: Propanoate metabolism